Organism: Asparagus officinalis
Source: MapMan bin assignment (PLAZA 5.0)

Genes assigned to this bin (1):
- evm.TU.AsparagusV1_04.2102.V1.1

MapMan bin: Chromatin organisation > post-translational histone modification > histone lysine methylation > COMPASS histone trimethylation complex > component RBL
Identifier: 12.3.3.1.2
Parent bin: Chromatin organisation > post-translational histone modification > histone lysine methylation > COMPASS histone trimethylation complex
